Organism: Oricola thermophila. Proteins placed by automatic annotation (unreviewed entries).

Member: glucuronate isomerase (EC 5.3.1.12). Genes: uxaC (HTY61_08805, A0A6N1VDE2)
  D-glucuronate = D-fructuronate [RHEA:13049]
  aldehydo-D-galacturonate = keto-D-tagaturonate [RHEA:27702]

Pathway: pentose and glucuronate interconversion (carbohydrate metabolism) in Oricola thermophila.
